A KEGG organism pathway
Organism: Rhynchophorus ferrugineus (red palm weevil) (Eukaryotes > Animals > Insects > Coleoptera)
Derived from the reference map by orthology, which does not show that the pathway is active here.

Reaction sequence 1 (genes listed for only part of it)
Step 1: Ethanolamine => Ethanolamine phosphate. ATP + Ethanolamine <=> ADP + Ethanolamine phosphate (R01468, EC 2.7.1.82). Catalysed by ethanolamine kinase: eas (143191224); choline/ethanolamine kinase: 143193753.
Step 2: Ethanolamine phosphate => CDP-ethanolamine. Reaction R02038. No gene is listed for this step.
Step 3: CDP-ethanolamine => Phosphatidylethanolamine. CDP-ethanolamine + 1,2-Diacyl-sn-glycerol <=> CMP + Phosphatidylethanolamine (R02057, EC 2.7.8.1). Catalysed by ethanolaminephosphotransferase: 143201728, bbc (143204533).

Reaction sequence 2 (genes listed for only part of it)
Step 1: Choline => Choline phosphate. ATP + Choline <=> ADP + Choline phosphate (R01021, EC 2.7.1.32). Catalysed by choline/ethanolamine kinase: 143193753.
Step 2: Choline phosphate => CDP-choline. CTP + Choline phosphate <=> Diphosphate + CDP-choline (R01890, EC 2.7.7.15). Catalysed by choline-phosphate cytidylyltransferase: 143192922.
Step 3: CDP-choline => Phosphatidylcholine. Reaction R01321. No gene is listed for this step.

Further reactions
Phosphatidylserine => Phosphatidylethanolamine. Phosphatidylserine <=> Phosphatidylethanolamine + CO2 (R02055, EC 4.1.1.65). Catalysed by phosphatidylserine decarboxylase: Pisd (143191221).
Choline => Acetylcholine. Acetyl-CoA + Choline <=> CoA + Acetylcholine (R01023, EC 2.3.1.6). Catalysed by choline O-acetyltransferase: ChAT (143195961).
Phosphatidylcholine => Phosphatidate. Phosphatidylcholine + H2O <=> Phosphatidate + Choline (R01310, EC 3.1.4.4). Catalysed by phospholipase D1/2: Pld (143194462); phospholipase D3/4: 143190334.
Phosphatidate => 1,2-Diacyl-sn-glycerol. Phosphatidate + H2O <=> 1,2-Diacyl-sn-glycerol + Orthophosphate (R02239, EC 3.1.3.4). Catalysed by phosphatidate phosphatase LPIN: Lpin (143196465); diacylglycerol diphosphate phosphatase / phosphatidate phosphatase: 143195582.
1,2-Diacyl-sn-glycerol => Phosphatidate. ATP + 1,2-Diacyl-sn-glycerol <=> ADP + Phosphatidate (R02240, EC 2.7.1.107). Catalysed by diacylglycerol kinase (ATP): rdgA (143196597).
Phosphatidylcholine => 1-Acyl-sn-glycero-3-phosphocholine. Phosphatidylcholine + H2O <=> 1-Acyl-sn-glycero-3-phosphocholine + Fatty acid (R01315, EC 3.1.1.4). Catalysed by secretory phospholipase A2: 143189433, 143192512, 143196652, sPLA2A (143197935), GXIVsPLA2 (143198749); phospholipase B1, membrane-associated: 143190365; calcium-independent phospholipase A2: iPLA2-VIA (143204260).
1-Acyl-sn-glycero-3-phosphocholine => Phosphatidylcholine. Acyl-CoA + 1-Acyl-sn-glycero-3-phosphocholine <=> CoA + Phosphatidylcholine (R01318, EC 2.3.1.23). Catalysed by lysophosphatidylcholine acyltransferase / lyso-PAF acetyltransferase: LPCAT (143198665); lysophospholipid acyltransferase 5: nes (143192626).
1-Acyl-sn-glycero-3-phosphocholine => sn-Glycero-3-phosphocholine. 1-Acyl-sn-glycero-3-phosphocholine + H2O <=> sn-Glycero-3-phosphocholine + Fatty acid (R02746, EC 3.1.1.5). Catalysed by lysophospholipase III: 143192905; phospholipase B1, membrane-associated: 143190365; lysophospholipid hydrolase: sws (143195501).
sn-Glycero-3-phosphocholine => sn-Glycerol 3-phosphate + Choline. sn-Glycero-3-phosphocholine + H2O <=> Choline + sn-Glycerol 3-phosphate (R01030, EC 3.1.4.2). Catalysed by glycerophosphocholine phosphodiesterase GPCPD1: 143202234.
sn-Glycerol 3-phosphate <=> Glycerone phosphate. sn-Glycerol 3-phosphate + NAD+ <=> Glycerone phosphate + NADH + H+ (R00842, EC 1.1.1.8). Catalysed by glycerol-3-phosphate dehydrogenase (NAD+): Gpdh1 (143190398).
Glycerone phosphate => Acylglycerone phosphate. Acyl-CoA + Glycerone phosphate <=> CoA + Acylglycerone phosphate (R01013, EC 2.3.1.42). Catalysed by glyceronephosphate O-acyltransferase: Dhap-at (143195659).
1-Acyl-sn-glycerol 3-phosphate => Phosphatidate. Phosphatidate + CoA <=> 1-Acyl-sn-glycerol 3-phosphate + Acyl-CoA (R02241, EC 2.3.1.51). Catalysed by lysophosphatidate acyltransferase: Agpat1 (143202316); lysocardiolipin and lysophospholipid acyltransferase: 143193902; lysophospholipid acyltransferase 1/2: oys (143199675); lysophosphatidic acid acyltransferase / lysophosphatidylinositol acyltransferase: 143202942.
sn-Glycerol 3-phosphate <=> Glycerone phosphate. sn-Glycerol 3-phosphate + FAD <=> Glycerone phosphate + FADH2 (R00848, EC 1.1.5.3). Catalysed by glycerol-3-phosphate dehydrogenase: Gpo1 (143192330).
sn-Glycerol 3-phosphate => 1-Acyl-sn-glycerol 3-phosphate. sn-Glycerol 3-phosphate + Acyl-CoA <=> 1-Acyl-sn-glycerol 3-phosphate + CoA (R00851, EC 2.3.1.15). Catalysed by glycerol-3-phosphate O-acyltransferase 1/2: mino (143199370).
Phosphatidylcholine => Phosphatidylserine. Phosphatidylcholine + L-Serine <=> Phosphatidylserine + Choline (R07377). Catalysed by phosphatidylserine synthase 1: l(3)77CDf (143202940).
2-Acyl-sn-glycero-3-phosphocholine => sn-Glycero-3-phosphocholine. 2-Acyl-sn-glycero-3-phosphocholine + H2O <=> sn-Glycero-3-phosphocholine + Fatty acid (R02747, EC 3.1.1.5). Catalysed by lysophospholipase II: Apt1 (143203825); phospholipase B1, membrane-associated: 143190365; lysophospholipid hydrolase: sws.
Phosphatidylethanolamine => Phosphatidate. Phosphatidylethanolamine + H2O <=> Ethanolamine + Phosphatidate (R02051, EC 3.1.4.4). Catalysed by phospholipase D1/2: Pld; phospholipase D3/4: 143190334.
Phosphatidylethanolamine => Ethanolamine phosphate + 1,2-Diacyl-sn-glycerol. Phosphatidylethanolamine + H2O <=> 1,2-Diacyl-sn-glycerol + Ethanolamine phosphate (R02052, EC 3.1.4.62). Catalysed by sphingomyelin synthase / ceramide phosphoethanolamine synthase / phosphatidylethanolamine phospholipase C: 143198975; ceramide phosphoethanolamine synthase / phosphatidylethanolamine phospholipase C: 143193069.
Ethanolamine phosphate => Acetaldehyde. Ethanolamine phosphate + H2O <=> Acetaldehyde + Ammonia + Orthophosphate (R00748, EC 4.2.3.2). Catalysed by ethanolamine-phosphate phospho-lyase: 143193179.
Phosphatidylethanolamine => 1-Acyl-sn-glycero-3-phosphoethanolamine. Phosphatidylethanolamine + H2O <=> 1-Acyl-sn-glycero-3-phosphoethanolamine + Fatty acid (R02053, EC 3.1.1.4). Catalysed by secretory phospholipase A2: 143189433, 143192512, 143196652, sPLA2A, GXIVsPLA2; phospholipase B1, membrane-associated: 143190365; calcium-independent phospholipase A2: iPLA2-VIA.
1-Acyl-sn-glycero-3-phosphoethanolamine => sn-Glycero-3-phosphoethanolamine. 1-Acyl-sn-glycero-3-phosphoethanolamine + H2O <=> Fatty acid + sn-Glycero-3-phosphoethanolamine (R03416, EC 3.1.1.5). Catalysed by phospholipase B1, membrane-associated: 143190365; lysophospholipid hydrolase: sws.
sn-Glycero-3-phosphoethanolamine => Ethanolamine + sn-Glycerol 3-phosphate. sn-Glycero-3-phosphoethanolamine + H2O <=> Ethanolamine + sn-Glycerol 3-phosphate (R01470, EC 3.1.4.2). Catalysed by glycerophosphocholine phosphodiesterase GPCPD1: 143202234.
1-Acyl-sn-glycero-3-phosphoethanolamine => Phosphatidylethanolamine. Phosphatidylethanolamine + CoA <=> 1-Acyl-sn-glycero-3-phosphoethanolamine + Acyl-CoA (R04480, EC 2.3.1.23). Catalysed by lysophospholipid acyltransferase 5: nes; lysophospholipid acyltransferase 1/2: oys.
2-Acyl-sn-glycero-3-phosphoethanolamine => sn-Glycero-3-phosphoethanolamine. 2-Acyl-sn-glycero-3-phosphoethanolamine + H2O <=> Fatty acid + sn-Glycero-3-phosphoethanolamine (R03417, EC 3.1.1.5). Catalysed by lysophospholipase II: Apt1; phospholipase B1, membrane-associated: 143190365; lysophospholipid hydrolase: sws.
CDP-diacylglycerol => Phosphatidylglycerophosphate. CDP-diacylglycerol + sn-Glycerol 3-phosphate <=> CMP + Phosphatidylglycerophosphate (R01801, EC 2.7.8.5). Catalysed by CDP-diacylglycerol---glycerol-3-phosphate 3-phosphatidyltransferase: PGS1 (143198505).
Monolysocardiolipin => Cardiolipin. Acyl-CoA + Monolysocardiolipin <=> CoA + Cardiolipin (R09037, EC 2.3.1.-). Catalysed by monolysocardiolipin acyltransferase: Taz (143195824); lysocardiolipin and lysophospholipid acyltransferase: 143193902.
CDP-diacylglycerol => 1-Phosphatidyl-D-myo-inositol. CDP-diacylglycerol + myo-Inositol <=> CMP + 1-Phosphatidyl-D-myo-inositol (R01802, EC 2.7.8.11). Catalysed by CDP-diacylglycerol--inositol 3-phosphatidyltransferase: Pis (143192801).
1-Acylglycerophosphoinositol => 1-Phosphatidyl-D-myo-inositol. Acyl-CoA + 1-Acylglycerophosphoinositol <=> CoA + 1-Phosphatidyl-D-myo-inositol (R09034, EC 2.3.1.-). Catalysed by lysocardiolipin and lysophospholipid acyltransferase: 143193902; lysophospholipid acyltransferase 7: frj (143205987); lysophosphatidic acid acyltransferase / lysophosphatidylinositol acyltransferase: 143202942.
1-Acyl-sn-glycero-3-phosphoserine => Phosphatidylserine. Acyl-CoA + 1-Acyl-sn-glycero-3-phosphoserine <=> CoA + Phosphatidylserine (R09035, EC 2.3.1.-). Catalysed by lysophospholipid acyltransferase 5: nes; lysophospholipid acyltransferase 1/2: oys.
1-Acyl-sn-glycero-3-phosphoglycerol => Phosphatidylglycerol. Acyl-CoA + 1-Acyl-sn-glycero-3-phosphoglycerol <=> CoA + Phosphatidylglycerol (R09036, EC 2.3.1.-). Catalysed by lysophosphatidylcholine acyltransferase / lyso-PAF acetyltransferase: LPCAT; lysocardiolipin and lysophospholipid acyltransferase: 143193902; lysophosphatidylglycerol acyltransferase 1: 143193380.

This pathway is Glycerophospholipid metabolism - Rhynchophorus ferrugineus (red palm weevil).
KEGG pathway rfg00564
Class: Metabolism > Lipid metabolism

Modules complete in this genome
Phosphatidylethanolamine (PE) biosynthesis, ethanolamine => PE (M00092)
